Protoporphyrin-IX biosynthesis in Chromobacterium sinusclupearum

Class: Porphyrin-containing compound metabolism. Proteins placed by automatic annotation (unreviewed entries).

Sub-pathway: 5-aminolevulinate from L-glutamyl-tRNA(Glu)
Step 1 of 2: glutamyl-tRNA reductase (EC 1.2.1.70). Genes: hemA (C2134_20150, A0A2K4MIN4)
  (S)-4-amino-5-oxopentanoate + tRNA(Glu) + NADP(+) = L-glutamyl-tRNA(Glu) + NADPH + H(+) [RHEA:12344]
Step 2 of 2: glutamate-1-semialdehyde 2,1-aminomutase (EC 5.4.3.8). Genes: hemL (C2134_02450, A0A2K4MT47)
  (S)-4-amino-5-oxopentanoate = 5-aminolevulinate [RHEA:14265]

Sub-pathway: coproporphyrinogen-III from 5-aminolevulinate
Step 1 of 4: porphobilinogen synthase (EC 4.2.1.24). Genes: C2134_10030 (A0A2K4MNW4)
  2 5-aminolevulinate = porphobilinogen + 2 H2O + H(+) [RHEA:24064]
Step 2 of 4: hydroxymethylbilane synthase (EC 2.5.1.61). Genes: hemC (C2134_02420, A0A2K4MTG9)
  4 porphobilinogen + H2O = hydroxymethylbilane + 4 NH4(+) [RHEA:13185]
Step 4 of 4: uroporphyrinogen decarboxylase (EC 4.1.1.37). Genes: hemE (C2134_10990, A0A2K4MNA0)
  uroporphyrinogen III + 4 H(+) = coproporphyrinogen III + 4 CO2 [RHEA:19865]

Sub-pathway: protoporphyrinogen-IX from coproporphyrinogen-III (AdoMet route)
Step 1 of 1: coproporphyrinogen dehydrogenase (EC 1.3.98.3). Genes: hemN (C2134_14490, A0A2K4ML90)
  coproporphyrinogen III + 2 S-adenosyl-L-methionine = protoporphyrinogen IX + 2 5'-deoxyadenosine + 2 L-methionine + 2 CO2 [RHEA:15425]

Sub-pathway: protoporphyrinogen-IX from coproporphyrinogen-III (O2 route)
Step 1 of 1: coproporphyrinogen oxidase (EC 1.3.3.3). Genes: hemF (C2134_16580, A0A2K4MK38)
  coproporphyrinogen III + O2 + 2 H(+) = protoporphyrinogen IX + 2 CO2 + 2 H2O [RHEA:18257]

Sub-pathway: protoporphyrin-IX from protoporphyrinogen-IX
Step 1 of 1. Genes: C2134_02465 (A0A2K4MT48)
  protoporphyrinogen IX + 3 A = protoporphyrin IX + 3 AH2 [RHEA:62000]

Not placed at a step:
Other members. Genes: C2134_02415 (A0A2K4MT38)
